Pathway: Adipocytokine signaling pathway - Marmota marmota marmota (Alpine marmot)
KEGG pathway mmma04920
Organism: Marmota marmota marmota (Alpine marmot) (Eukaryotes > Animals > Mammals > Rodents)
The steps and any description are KEGG's general ones. This genome's genes are matched to them by orthology.
Class: Organismal Systems > Endocrine system

Increased adipocyte volume and number are positively correlated with leptin production, and negatively correlated with production of adiponectin. Leptin is an important regulator of energy intake and metabolic rate primarily by acting at hypothalamic nuclei. Leptin exerts its anorectic effects by modulating the levels of neuropeptides such as NPY, AGRP, and alpha-MSH. This leptin action is through the JAK kinase, STAT3 phosphorylation, and nuclear transcriptional effect. Adiponectin lowers plasma glucose and FFAs. These effects are partly accounted for by adiponectin-induced AMPK activation, which in turn stimulates skeletal muscle fatty acid oxidation and glucose uptake. Furthermore, activation of AMPK by adiponectin suppresses endogenous glucose production, concomitantly with inhibition of PEPCK and G6Pase expression. The proinflammatory cytokine TNFalpha has been implicated as a link between obesity and insulin resistance. TNFalpha interferes with early steps of insulin signaling. Several data have shown that TNFalpha inhibits IRS1 tyrosine phosphorylation by promoting its serine phosphorylation. Among the serine/threonine kinases activated by TNFalpha, JNK, mTOR and IKK have been shown to be involved in this phosphorylation.

[Interactions and regulation (reference wiring, genes placed by orthology)]
- Tnf activates Tnfrsf1a and Tnfrsf1b.
- Tnfrsf1a activates Tradd.
- Tradd activates Traf2.
- Traf2 indirectly activates Mtor, Mapk9 group (Mapk9, Mapk8, Mapk10, 107144171 [JNK]) and Chuk/Ikbkb/Ikbkg.
- Mtor inhibits Irs1/Irs2/107146610 [IRS3].
- Chuk/Ikbkb/Ikbkg phosphorylates Nfkbib/Nfkbia/Nfkbie.
- Chuk/Ikbkb/Ikbkg inhibits Irs1/Irs2/107146610 [IRS3] by phosphorylation.
- Mapk9 group inhibits Irs1/Irs2/107146610 [IRS3] by phosphorylation.
- Tnfrsf1b activates Traf2.
- Nfkb1/Rela dissociates from Nfkbib/Nfkbia/Nfkbie.
- Nfkb1/Rela induces expression of Socs3.
- Socs3 inhibits Irs1/Irs2/107146610 [IRS3], Lepr and Jak2.
- Lepr activates Jak2.
- Lepr indirectly activates Ppara and Stk11.
- Jak2 activates Stat3 and Ptpn11/107136763 [PTPN11] by phosphorylation.
- Stat3 induces expression of Socs3, Pomc and Cpt1a/Cpt1b/Cpt1c.
- Stat3 represses expression of Ppargc1a, Agrp and Npy.
- Cpt1a/Cpt1b/Cpt1c is linked to Acsl1 group (Acsl1, Acsl5, Acsl3, Acsl6, Acsl4, Acsbg1, 107140738 [ACSL], 107157462 [ACSBG], 107157463 [ACSBG]) via Acyl-CoA.
- Acsl1 group is linked to Fatty acid (relation type not given).
- Ppara induces expression of Cpt1a/Cpt1b/Cpt1c.
- Ppara is linked to Long-chain fatty acid (relation type not given).
- Stk11 activates Prkaa1 group (Prkaa1, Prkaa2, Prkab2, Prkab1, Prkag3, Prkag1, Prkag2, 107151439 [PRKAG]) by phosphorylation.
- Prkaa1 group indirectly activates Slc2a4/Slc2a1.
- Prkaa1 group indirectly inhibits Pck1/Pck2 and G6pc2/G6pc3/G6pc1.
- Prkaa1 group inhibits Acacb by phosphorylation.
- Acacb is linked to Cpt1a/Cpt1b/Cpt1c via Malonyl-CoA.
- Prkcq activates Chuk/Ikbkb/Ikbkg and Mapk9 group.
- Prkcq is linked to Diacylglycerol (relation type not given).
- Akt1/Akt3/Akt2 is linked to N-Acylsphingosine (relation type not given).
- Cd36 is linked to Fatty acid (relation type not given).
- Lep activates Lepr.
- Adipoq activates Adipor1 group (Adipor1, Adipor2, 107136673 [ADIPOR], 107149424 [ADIPOR]).
- Adipor1 group indirectly activates Ppara.
- Adipor1 group binds Appl1.
- Calcium cation activates Camkk2.
- Camkk2 activates Prkaa1 group by phosphorylation.
- Rxra/Rxrb/Rxrg is linked to 9-cis-Retinoic acid (relation type not given).

[Genes]
- Tnf (107143715): tumor necrosis factor [K03156]
- Tnfrsf1a (107154973): tumor necrosis factor receptor superfamily member 1A [K03158]
- Tradd (107151005): tumor necrosis factor receptor type 1-associated DEATH domain protein [K03171]
- Tnfrsf1b (107155486): tumor necrosis factor receptor superfamily member 1B [K05141]
- Traf2 (107159171): TNF receptor-associated factor 2 isoform X2 [K03173; EC 2.3.2.27]
- Mtor (107155502): serine/threonine-protein kinase mTOR [K07203; EC 2.7.11.1]
- Mapk9 (107159793): mitogen-activated protein kinase 9 isoform X1 [K04440; EC 2.7.11.24]
- Mapk8 (107153372): mitogen-activated protein kinase 8 isoform X1 [K04440; EC 2.7.11.24]
- Mapk10 (107153644): mitogen-activated protein kinase 10 isoform X1 [K04440; EC 2.7.11.24]
- 107144171: LOW QUALITY PROTEIN: mitogen-activated protein kinase 8-like [K04440; EC 2.7.11.24]
- Chuk (107149793): inhibitor of nuclear factor kappa-B kinase subunit alpha isoform X1 [K04467; EC 2.7.11.10]
- Ikbkb (107159633): inhibitor of nuclear factor kappa-B kinase subunit beta isoform X1 [K07209; EC 2.7.11.10]
- Ikbkg (107160284): NF-kappa-B essential modulator isoform X3 [K07210]
- Nfkbia (107143750): NF-kappa-B inhibitor alpha [K04734]
- Nfkbib (107151479): NF-kappa-B inhibitor beta [K02581]
- Nfkbie (107143962): NF-kappa-B inhibitor epsilon [K05872]
- Nfkb1 (107141352): nuclear factor NF-kappa-B p105 subunit isoform X1 [K02580]
- Rela (107156942): transcription factor p65 [K04735]
- Socs3 (107157733): suppressor of cytokine signaling 3 [K04696]
- Irs1 (107138750): insulin receptor substrate 1 [K16172]
- Irs2 (107140739): insulin receptor substrate 2 [K07187]
- 107146610: insulin receptor substrate 2-like [K17445]
- Akt1 (107151082): RAC-alpha serine/threonine-protein kinase isoform X1 [K04456; EC 2.7.11.1]
- Akt3 (107140468): RAC-gamma serine/threonine-protein kinase isoform X2 [K04456; EC 2.7.11.1]
- Akt2 (107151462): RAC-beta serine/threonine-protein kinase isoform X1 [K04456; EC 2.7.11.1]
- Cd36 (107144584): platelet glycoprotein 4 [K06259]
- Acsl1 (107142674): long-chain-fatty-acid--CoA ligase 1 isoform X1 [K01897; EC 6.2.1.3]
- Acsl5 (107149894): long-chain-fatty-acid--CoA ligase 5 isoform X1 [K01897; EC 6.2.1.3]
- Acsl3 (107138742): fatty acid CoA ligase Acsl3 [K01897; EC 6.2.1.3]
- 107140738: fatty acid CoA ligase Acsl3-like [K01897; EC 6.2.1.3]
- Acsl6 (107148176): long-chain-fatty-acid--CoA ligase 6 isoform X4 [K01897; EC 6.2.1.3]
- Acsl4 (107152404): long-chain-fatty-acid--CoA ligase 4 [K01897; EC 6.2.1.3]
- Acsbg1 (107137560): long-chain-fatty-acid--CoA ligase ACSBG1 isoform X2 [K15013; EC 6.2.1.3]
- 107157462: LOW QUALITY PROTEIN: long-chain-fatty-acid--CoA ligase ACSBG2-like [K15013; EC 6.2.1.3]
- 107157463: long-chain-fatty-acid--CoA ligase ACSBG2-like [K15013; EC 6.2.1.3]
- Prkcq (107150218): protein kinase C theta type isoform X1 [K18052; EC 2.7.11.13]
- Lep (107144519): leptin [K05424]
- Lepr (107141683): leptin receptor isoform X2 [K05062]
- Jak2 (107148240): tyrosine-protein kinase JAK2 isoform X1 [K04447; EC 2.7.10.2]
- Stat3 (107150570): signal transducer and activator of transcription 3 isoform X1 [K04692]
- Pomc (107137144): LOW QUALITY PROTEIN: pro-opiomelanocortin [K05228]
- Agrp (107151097): agouti-related protein [K05231]
- Npy (107146262): pro-neuropeptide Y [K05232]
- Ppargc1a (107139157): peroxisome proliferator-activated receptor gamma coactivator 1-alpha isoform X3 [K07202]
- Pck1 (107137458): phosphoenolpyruvate carboxykinase, cytosolic [GTP] isoform X1 [K01596; EC 4.1.1.32]
- Pck2 (107147855): phosphoenolpyruvate carboxykinase [GTP], mitochondrial [K01596; EC 4.1.1.32]
- G6pc2 (107136902): glucose-6-phosphatase 2 isoform X1 [K01084; EC 3.1.3.9]
- G6pc3 (107150526): glucose-6-phosphatase 3 isoform X1 [K01084; EC 3.1.3.9]
- G6pc1 (107150546): glucose-6-phosphatase catalytic subunit 1 [K01084; EC 3.1.3.9]
- Ptpn11 (107158652): tyrosine-protein phosphatase non-receptor type 11 isoform X2 [K07293; EC 3.1.3.48]
- 107136763: tyrosine-protein phosphatase non-receptor type 11 [K07293; EC 3.1.3.48]
- Ppara (107155798): peroxisome proliferator-activated receptor alpha isoform X1 [K07294]
- Rxra (107159163): retinoic acid receptor RXR-alpha isoform X1 [K08524]
- Rxrb (107143792): LOW QUALITY PROTEIN: retinoic acid receptor RXR-beta [K08525]
- Rxrg (107147439): retinoic acid receptor RXR-gamma isoform X3 [K08526]
- Adipoq (107154358): adiponectin [K07296]
- Adipor1 (107140684): adiponectin receptor protein 1 isoform X1 [K07297]
- 107136673: LOW QUALITY PROTEIN: adiponectin receptor protein 1-like [K07297]
- Adipor2 (107155011): LOW QUALITY PROTEIN: adiponectin receptor protein 2 [K07297]
- 107149424: adiponectin receptor protein 1-like [K07297]
- Appl1 (107149698): DCC-interacting protein 13-alpha isoform X1 [K08733]
- Stk11 (107157242): serine/threonine-protein kinase STK11 isoform X2 [K07298; EC 2.7.11.1]
- Camkk2 (107156420): calcium/calmodulin-dependent protein kinase kinase 2 isoform X1 [K07359; EC 2.7.11.17]
- Prkaa1 (107146329): 5'-AMP-activated protein kinase catalytic subunit alpha-1 isoform X1 [K07198; EC 2.7.11.31]
- Prkaa2 (107141439): 5'-AMP-activated protein kinase catalytic subunit alpha-2 [K07198; EC 2.7.11.31]
- Prkab2 (107158637): 5'-AMP-activated protein kinase subunit beta-2 isoform X2 [K07199]
- Prkab1 (107158690): 5'-AMP-activated protein kinase subunit beta-1 [K07199]
- Prkag3 (107138705): 5'-AMP-activated protein kinase subunit gamma-3 [K07200]
- Prkag1 (107148597): 5'-AMP-activated protein kinase subunit gamma-1 isoform X1 [K07200]
- Prkag2 (107148919): 5'-AMP-activated protein kinase subunit gamma-2 isoform X1 [K07200]
- 107151439: 5'-AMP-activated protein kinase, regulatory gamma subunit [K07200]
- Acacb (107154522): acetyl-CoA carboxylase 2 [K01946; EC 6.4.1.2, 6.3.4.14, 2.1.3.15]
- Cpt1a (107157031): carnitine O-palmitoyltransferase 1, liver isoform [K08765; EC 2.3.1.21]
- Cpt1b (107160253): carnitine O-palmitoyltransferase 1, muscle isoform [K19523; EC 2.3.1.21]
- Cpt1c (107151236): LOW QUALITY PROTEIN: carnitine O-palmitoyltransferase 1, brain isoform [K19524; EC 2.3.1.21]
- Slc2a1 (107141876): solute carrier family 2, facilitated glucose transporter member 1 [K07299]
- Slc2a4 (107157976): solute carrier family 2, facilitated glucose transporter member 4 [K07191]

[Compounds on the reference map, across all species]
Acyl-CoA; Calcium cation; Malonyl-CoA; Fatty acid; Diacylglycerol; N-Acylsphingosine; Long-chain fatty acid; 9-cis-Retinoic acid

[Related pathways]
- MAPK signaling pathway; Insulin signaling pathway
